Organism: Actinoplanes digitatis. Proteins placed by automatic annotation (unreviewed entries).

Sub-pathway: 7,8-diaminononanoate from 8-amino-7-oxononanoate (SAM route)
Step 1 of 1: adenosylmethionine--8-amino-7-oxononanoate transaminase (EC 2.6.1.62). Genes: bioA (BJ971_001830, A0A7W7HUY7)
  (8S)-8-amino-7-oxononanoate + S-adenosyl-L-methionine = S-adenosyl-4-methylsulfanyl-2-oxobutanoate + (7R,8S)-7,8-diammoniononanoate [RHEA:16861]

Sub-pathway: biotin from 7,8-diaminononanoate
Step 1 of 2: dethiobiotin synthase (EC 6.3.3.3). Genes: bioD (BJ971_001145, A0A7W7HTS9)
  (7R,8S)-7,8-diammoniononanoate + CO2 + ATP = (4R,5S)-dethiobiotin + ADP + phosphate + 3 H(+) [RHEA:15805]
Step 2 of 2: biotin synthase (EC 2.8.1.6). Genes: bioB (BJ971_001147, A0A7W7HTQ5)
  (4R,5S)-dethiobiotin + (sulfur carrier)-SH + 2 reduced [2Fe-2S]-[ferredoxin] + 2 S-adenosyl-L-methionine = (sulfur carrier)-H + biotin + 2 5'-deoxyadenosine + 2 L-methionine + 2 oxidized [2Fe-2S]-[ferredoxin] [RHEA:22060]

Pathway: biotin biosynthesis (cofactor biosynthesis) in Actinoplanes digitatis.
